Sulfur relay system - Lactiplantibacillus brownii
KEGG pathway lbs04122
Organism: Lactiplantibacillus brownii (Prokaryotes > Bacteria > Bacilli > Lactiplantibacillus)
The steps and any description are KEGG's general ones. This genome's genes are matched to them by orthology.
Only part of this genome's gene assignments is listed here.
Class: Genetic Information Processing > Folding, sorting and degradation

## Interactions and regulation (reference wiring, genes placed by orthology)
- iscS/csd2 activates thiI.

## Genes
- mnmA (MH1LPH_16150): tRNA-uridine 2-sulfurtransferase [K00566; EC 2.8.1.13]
- thiI (MH1LPH_18520): tRNA uracil 4-sulfurtransferase [K03151; EC 2.8.1.4]
- iscS (MH1LPH_16170): cysteine desulfurase [K04487; EC 2.8.1.7]
- csd2 (MH1LPH_18530): cysteine desulfurase [K04487; EC 2.8.1.7]
